# HHEX
Organism: Homo sapiens
Evidence: text mining, prediction, high-throughput screens or automatic expansion of pathway diagrams; not curated as such by hand
Identifier: Q03014
Protein name: Hematopoietically-expressed homeobox protein HHEX

Text-mined or predicted regulation:
APEX1 (DNA repair nuclease/redox regulator APEX1) induces transcription of HHEX [ExTRI; PMID 15062550]
GATA1 (Erythroid transcription factor) induces transcription of HHEX [GEREDB; PMID 15047729]
GATA2 (Endothelial transcription factor GATA-2) induces transcription of HHEX [ARACNe-GTEx, ENCODE-proximal, GEREDB, PAZAR, DoRothEA confidence D; PMID 15047729]
LHX1 (LIM/homeobox protein Lhx1) induces transcription of HHEX [ExTRI; PMID 21215263]
LMO2 (Rhombotin-2) induces transcription of HHEX [ExTRI; PMID 24465765]
MYB (Transcriptional activator Myb) induces transcription of HHEX [GEREDB, RegNetwork, TRED, DoRothEA confidence D; PMID 15047729]
NKX2-1 (Homeobox protein Nkx-2.1) induces transcription of HHEX [GEREDB; PMID 12655000]
OTX2 (Homeobox protein OTX2) induces transcription of HHEX [ExTRI; PMID 21215263]
PAX8 (Paired box protein Pax-8) induces transcription of HHEX [ExTRI, FANTOM4, DoRothEA confidence D; PMID 15062550]
SSRP1 (FACT complex subunit SSRP1) induces transcription of HHEX [ExTRI; PMID 15062550]
TTF1 (Transcription termination factor 1) induces transcription of HHEX [ExTRI; PMID 12655000]
Transcription factors without a cited paper, each regulates transcription of HHEX: ARID2, E2F6, ETS1, KMT2A, RARA [ReMap, DoRothEA confidence D]; CEBPA, TAL1 [ARACNe-GTEx, PAZAR, DoRothEA confidence D]; CTCF, E2F4, EGR1, FOXA1, HNF4A, SPI1, TFAP2C [PAZAR, DoRothEA confidence D]; LYL1 [ARACNe-GTEx, ReMap, DoRothEA confidence C]; ZFX [JASPAR, ReMap, DoRothEA confidence C]